7,8-dihydroneopterin triphosphate biosynthesis in Beutenbergia cavernae DSM 12333

Class: Cofactor biosynthesis. Proteins placed by automatic annotation (unreviewed entries).

Sub-pathway: 7,8-dihydroneopterin triphosphate from GTP
Step 1 of 1: GTP cyclohydrolase I (EC 3.5.4.16). Genes: folE (Bcav_0703, C5BYK6)
  GTP + H2O = 7,8-dihydroneopterin 3'-triphosphate + formate + H(+) [RHEA:17473]
